Organism: Aeromicrobium phragmitis. Proteins placed by automatic annotation (unreviewed entries).

Sub-pathway: FMN from riboflavin (ATP route)
Step 1 of 1: riboflavin kinase (EC 2.7.1.26); FAD synthase (EC 2.7.7.2). Genes: D9V41_04320 (A0A3L8PQT3)
  riboflavin + ATP = FMN + ADP + H(+) [RHEA:14357]
  FMN + ATP + H(+) = FAD + diphosphate [RHEA:17237]

Pathway: FMN biosynthesis (cofactor biosynthesis) in Aeromicrobium phragmitis.
